Clusters of the STRING functional association network
Organism: Ooceraea biroi

Mixed, incl. Domain present in proteins, which are involved in regulation of nuclear pre-mRNA, and Xrn1, N-terminal: X777_15466 (5'-3' exoribonuclease); X777_15640 (DNA-directed RNA polymerase subunit beta); X777_12336 (RNA polymerase II subunit B1 CTD phosphatase Rpap2); X777_11229 (Protein Dom3Z); DMN91_001007 (Fas-binding factor); X777_13890 (Regulation of nuclear pre-mRNA domain-containing protein); X777_07804 (Regulation of nuclear pre-mRNA domain-containing protein 1B)
GPN-loop GTPase, and Maintenance of organelle location: DMN91_006109 (GPN-loop GTPase 3); DMN91_002349 (Uncharacterized protein); DMN91_003300 (GPN-loop GTPase 2); X777_01420 (GPN-loop GTPase); X777_15730 (RNA polymerase II-associated protein)
Mixed, incl. Super elongation complex, and 7SK snRNA binding: X777_00126 (Uncharacterized protein); X777_11395 (Uncharacterized protein); X777_11394 (Uncharacterized protein); X777_11392 (AF4/FMR2 family member); DMN91_003092 (7SK snRNA methylphosphate capping enzyme); X777_08954 (La-related protein); DMN91_005169 (Protein HEXIM1); DMN91_002567 (Ell-associated factor Eaf); DMN91_009676 (Protein ENL); X777_13414 (RNA polymerase II elongation factor ELL); DMN91_004814 (Cyclin-dependent kinase); X777_09337 (Cyclin-T)
Super elongation complex, and E3 ubiquitin-protein ligase ELL-like: X777_11395 (Uncharacterized protein); X777_11392 (AF4/FMR2 family member); DMN91_002567 (Ell-associated factor Eaf); DMN91_009676 (Protein ENL); X777_13414 (RNA polymerase II elongation factor ELL)
P-TEFb complex, and 7SK snRNA binding: DMN91_003092 (7SK snRNA methylphosphate capping enzyme); X777_08954 (La-related protein); DMN91_005169 (Protein HEXIM1); DMN91_004814 (Cyclin-dependent kinase); X777_09337 (Cyclin-T)
Integrator complex, and Mannosyltransferase activity: X777_15559 (Integrator complex subunit); X777_13680 (Integrator complex subunit); X777_11398 (Putative oxidoreductase GLYR1-like protein); X777_11435 (Integrator complex subunit); X777_10370 (Solute carrier family 22 member); DMN91_002205 (Integrator complex subunit); X777_09477 (Integrator complex subunit); X777_09062 (Transmembrane and TPR repeat-containing protein); X777_06657 (Integrator complex subunit); X777_05083 (Integrator complex subunit); X777_04363 (Integrator complex subunit); DMN91_010048 (3-hydroxyisobutyrate dehydrogenase, mitochondrial); DMN91_000567 (Transmembrane and TPR repeat-containing protein); X777_02229 (Transmembrane and TPR repeat-containing protein); X777_02234 (Uncharacterized protein); X777_02232 (Transmembrane and TPR repeat-containing protein); X777_02230 (Transmembrane and TPR repeat-containing protein); X777_01831 (Uncharacterized protein); X777_02219 (SOSS complex subunit B-like protein); X777_02233 (Transmembrane and TPR repeat-containing protein); DMN91_010528 (Integrator complex subunit); X777_01830 (Uncharacterized protein); X777_16972 (Mothers against decapentaplegic homolog); X777_16022 (Cell cycle regulator Mat89Bb-like protein); X777_00457 (Uncharacterized protein); X777_00299 (Uncharacterized protein); X777_00432 (Integrator complex subunit); X777_13412 (Integrator complex subunit 3-like protein); X777_08409 (Integrator complex subunit); X777_07890 (SOSS complex subunit C-like protein); X777_07920 (Integrator complex subunit); DMN91_004473 (VWFA domain-containing protein)
Integrator complex, and Mannosyltransferase activity: X777_15559 (Integrator complex subunit); X777_13680 (Integrator complex subunit); X777_11398 (Putative oxidoreductase GLYR1-like protein); X777_11435 (Integrator complex subunit); DMN91_002205 (Integrator complex subunit); X777_09477 (Integrator complex subunit); X777_09062 (Transmembrane and TPR repeat-containing protein); X777_06657 (Integrator complex subunit); X777_05083 (Integrator complex subunit); X777_04363 (Integrator complex subunit); DMN91_010048 (3-hydroxyisobutyrate dehydrogenase, mitochondrial); DMN91_000567 (Transmembrane and TPR repeat-containing protein); X777_02229 (Transmembrane and TPR repeat-containing protein); X777_02234 (Uncharacterized protein); X777_02232 (Transmembrane and TPR repeat-containing protein); X777_02230 (Transmembrane and TPR repeat-containing protein); X777_02219 (SOSS complex subunit B-like protein); X777_02233 (Transmembrane and TPR repeat-containing protein); DMN91_010528 (Integrator complex subunit); X777_16972 (Mothers against decapentaplegic homolog); X777_16022 (Cell cycle regulator Mat89Bb-like protein); X777_00432 (Integrator complex subunit); X777_13412 (Integrator complex subunit 3-like protein); X777_08409 (Integrator complex subunit); X777_07890 (SOSS complex subunit C-like protein); X777_07920 (Integrator complex subunit); DMN91_004473 (VWFA domain-containing protein)
Integrator complex, and SOSS complex: X777_15559 (Integrator complex subunit); X777_13680 (Integrator complex subunit); X777_11398 (Putative oxidoreductase GLYR1-like protein); X777_11435 (Integrator complex subunit); DMN91_002205 (Integrator complex subunit); X777_09477 (Integrator complex subunit); X777_09062 (Transmembrane and TPR repeat-containing protein); X777_06657 (Integrator complex subunit); X777_05083 (Integrator complex subunit); X777_04363 (Integrator complex subunit); DMN91_010048 (3-hydroxyisobutyrate dehydrogenase, mitochondrial); X777_02219 (SOSS complex subunit B-like protein); DMN91_010528 (Integrator complex subunit); X777_16972 (Mothers against decapentaplegic homolog); X777_16022 (Cell cycle regulator Mat89Bb-like protein); X777_00432 (Integrator complex subunit); X777_13412 (Integrator complex subunit 3-like protein); X777_08409 (Integrator complex subunit); X777_07890 (SOSS complex subunit C-like protein); X777_07920 (Integrator complex subunit); DMN91_004473 (VWFA domain-containing protein)
Integrator complex: X777_15559 (Integrator complex subunit); X777_13680 (Integrator complex subunit); X777_11398 (Putative oxidoreductase GLYR1-like protein); X777_11435 (Integrator complex subunit); DMN91_002205 (Integrator complex subunit); X777_09477 (Integrator complex subunit); X777_06657 (Integrator complex subunit); X777_05083 (Integrator complex subunit); X777_04363 (Integrator complex subunit); DMN91_010528 (Integrator complex subunit); X777_16972 (Mothers against decapentaplegic homolog); X777_16022 (Cell cycle regulator Mat89Bb-like protein); X777_00432 (Integrator complex subunit); X777_08409 (Integrator complex subunit); X777_07920 (Integrator complex subunit); DMN91_004473 (VWFA domain-containing protein)
Integrator complex: X777_15559 (Integrator complex subunit); X777_13680 (Integrator complex subunit); X777_11435 (Integrator complex subunit); DMN91_002205 (Integrator complex subunit); X777_09477 (Integrator complex subunit); X777_05083 (Integrator complex subunit); DMN91_010528 (Integrator complex subunit); X777_16022 (Cell cycle regulator Mat89Bb-like protein); X777_00432 (Integrator complex subunit); X777_08409 (Integrator complex subunit); X777_07920 (Integrator complex subunit)
Integrator complex: X777_15559 (Integrator complex subunit); X777_11435 (Integrator complex subunit); X777_05083 (Integrator complex subunit); DMN91_010528 (Integrator complex subunit); X777_00432 (Integrator complex subunit); X777_07920 (Integrator complex subunit)
Mannosyltransferase activity: X777_02229 (Transmembrane and TPR repeat-containing protein); X777_02234 (Uncharacterized protein); X777_02232 (Transmembrane and TPR repeat-containing protein); X777_02230 (Transmembrane and TPR repeat-containing protein); X777_02233 (Transmembrane and TPR repeat-containing protein)
Mediator complex, and fatty-acyl-CoA biosynthetic process: X777_00199 (Protein held out wings); X777_00074 (4-coumarate--CoA ligase); MED10 (Mediator of RNA polymerase II transcription subunit 10); X777_15628 (AMP-binding domain-containing protein); DMN91_005923 (Mediator of RNA polymerase II transcription subunit); MED8 (Mediator of RNA polymerase II transcription subunit 8); X777_12355 (Uncharacterized protein); X777_12366 (Mediator of RNA polymerase II transcription subunit); DMN91_005830 (Mediator of RNA polymerase II transcription subunit); X777_10830 (Putative cytochrome P450 6a13); X777_11724 (Luciferin 4-monooxygenase); X777_10860 (AMP-binding domain-containing protein); DMN91_003658 (Mediator of RNA polymerase II transcription subunit 21); X777_07093 (Cyclin-C); DMN91_009310 (Mediator of RNA polymerase II transcription subunit 7); X777_08742 (Cytochrome P450 9e2); X777_07210 (Mediator of RNA polymerase II transcription subunit 14); MED17 (Mediator of RNA polymerase II transcription subunit 17); X777_07209 (Mediator of RNA polymerase II transcription subunit); MED9 (Mediator of RNA polymerase II transcription subunit 9); MED18 (Mediator of RNA polymerase II transcription subunit 18); DMN91_008322 (Mediator of RNA polymerase II transcription subunit 31); X777_05731 (Mediator of RNA polymerase II transcription subunit); X777_04965 (Mediator of RNA polymerase II transcription subunit); X777_05143 (Mediator of RNA polymerase II transcription subunit 1); X777_05111 (Uncharacterized protein); DMN91_007183 (Putative 4-coumarate--CoA ligase); DMN91_011445 (Mediator of RNA polymerase II transcription subunit 6); X777_02865 (4-coumarate--CoA ligase-like protein); MED19 (Mediator of RNA polymerase II transcription subunit 19); X777_02863 (Luciferin 4-monooxygenase); X777_02868 (Luciferin 4-monooxygenase); X777_02921 (Putative 4-coumarate--CoA ligase); X777_02864 (Luciferin 4-monooxygenase); DMN91_000333 (Mediator of RNA polymerase II transcription subunit); X777_01649 (4-coumarate--CoA ligase); MED11 (Mediator of RNA polymerase II transcription subunit 11); X777_02413 (Cytochrome P450 6a2); X777_02418 (Cytochrome P450 9e2); X777_01647 (4-coumarate--CoA ligase); DMN91_009128 (Cytochrome P450 6j1); X777_01408 (Mediator of RNA polymerase II transcription subunit 13); DMN91_003371 (Luciferin 4-monooxygenase); X777_16857 (Cyclin-dependent kinase); X777_16990 (Luciferin 4-monooxygenase); X777_14676 (Putative cytochrome P450 6a13); X777_16135 (Cytochrome P450 6a2); X777_16989 (Luciferin 4-monooxygenase); X777_16134 (Cytochrome P450 6A1); X777_15070 (Mediator of RNA polymerase II transcription subunit); MED15 (Mediator of RNA polymerase II transcription subunit 15); MED4 (Mediator of RNA polymerase II transcription subunit 4); DMN91_011218 (Mediator of RNA polymerase II transcription subunit); DMN91_012660 (Mediator of RNA polymerase II transcription subunit); X777_08418 (Protein held out wings); MED16 (Mediator of RNA polymerase II transcription subunit 16); X777_10126 (Cytochrome P450 6k1)
Mediator complex, and fatty-acyl-CoA biosynthetic process: X777_00199 (Protein held out wings); X777_00074 (4-coumarate--CoA ligase); MED10 (Mediator of RNA polymerase II transcription subunit 10); X777_15628 (AMP-binding domain-containing protein); DMN91_005923 (Mediator of RNA polymerase II transcription subunit); MED8 (Mediator of RNA polymerase II transcription subunit 8); X777_12355 (Uncharacterized protein); X777_12366 (Mediator of RNA polymerase II transcription subunit); DMN91_005830 (Mediator of RNA polymerase II transcription subunit); X777_11724 (Luciferin 4-monooxygenase); X777_10860 (AMP-binding domain-containing protein); DMN91_003658 (Mediator of RNA polymerase II transcription subunit 21); X777_07093 (Cyclin-C); DMN91_009310 (Mediator of RNA polymerase II transcription subunit 7); X777_08742 (Cytochrome P450 9e2); X777_07210 (Mediator of RNA polymerase II transcription subunit 14); MED17 (Mediator of RNA polymerase II transcription subunit 17); X777_07209 (Mediator of RNA polymerase II transcription subunit); MED9 (Mediator of RNA polymerase II transcription subunit 9); MED18 (Mediator of RNA polymerase II transcription subunit 18); DMN91_008322 (Mediator of RNA polymerase II transcription subunit 31); X777_05731 (Mediator of RNA polymerase II transcription subunit); X777_04965 (Mediator of RNA polymerase II transcription subunit); X777_05143 (Mediator of RNA polymerase II transcription subunit 1); X777_05111 (Uncharacterized protein); DMN91_007183 (Putative 4-coumarate--CoA ligase); DMN91_011445 (Mediator of RNA polymerase II transcription subunit 6); X777_02865 (4-coumarate--CoA ligase-like protein); MED19 (Mediator of RNA polymerase II transcription subunit 19); X777_02863 (Luciferin 4-monooxygenase); X777_02868 (Luciferin 4-monooxygenase); X777_02921 (Putative 4-coumarate--CoA ligase); X777_02864 (Luciferin 4-monooxygenase); DMN91_000333 (Mediator of RNA polymerase II transcription subunit); X777_01649 (4-coumarate--CoA ligase); MED11 (Mediator of RNA polymerase II transcription subunit 11); X777_02418 (Cytochrome P450 9e2); X777_01647 (4-coumarate--CoA ligase); X777_01408 (Mediator of RNA polymerase II transcription subunit 13); DMN91_003371 (Luciferin 4-monooxygenase); X777_16857 (Cyclin-dependent kinase); X777_16990 (Luciferin 4-monooxygenase); X777_14676 (Putative cytochrome P450 6a13); X777_16135 (Cytochrome P450 6a2); X777_16989 (Luciferin 4-monooxygenase); X777_15070 (Mediator of RNA polymerase II transcription subunit); MED15 (Mediator of RNA polymerase II transcription subunit 15); MED4 (Mediator of RNA polymerase II transcription subunit 4); DMN91_011218 (Mediator of RNA polymerase II transcription subunit); DMN91_012660 (Mediator of RNA polymerase II transcription subunit); X777_08418 (Protein held out wings); MED16 (Mediator of RNA polymerase II transcription subunit 16)
Mediator complex, and fatty-acyl-CoA biosynthetic process: X777_00199 (Protein held out wings); X777_00074 (4-coumarate--CoA ligase); MED10 (Mediator of RNA polymerase II transcription subunit 10); DMN91_005923 (Mediator of RNA polymerase II transcription subunit); MED8 (Mediator of RNA polymerase II transcription subunit 8); X777_12355 (Uncharacterized protein); X777_12366 (Mediator of RNA polymerase II transcription subunit); DMN91_005830 (Mediator of RNA polymerase II transcription subunit); X777_11724 (Luciferin 4-monooxygenase); X777_10860 (AMP-binding domain-containing protein); DMN91_003658 (Mediator of RNA polymerase II transcription subunit 21); X777_07093 (Cyclin-C); DMN91_009310 (Mediator of RNA polymerase II transcription subunit 7); X777_07210 (Mediator of RNA polymerase II transcription subunit 14); MED17 (Mediator of RNA polymerase II transcription subunit 17); X777_07209 (Mediator of RNA polymerase II transcription subunit); MED9 (Mediator of RNA polymerase II transcription subunit 9); MED18 (Mediator of RNA polymerase II transcription subunit 18); DMN91_008322 (Mediator of RNA polymerase II transcription subunit 31); X777_05731 (Mediator of RNA polymerase II transcription subunit); X777_04965 (Mediator of RNA polymerase II transcription subunit); X777_05143 (Mediator of RNA polymerase II transcription subunit 1); X777_05111 (Uncharacterized protein); DMN91_007183 (Putative 4-coumarate--CoA ligase); DMN91_011445 (Mediator of RNA polymerase II transcription subunit 6); X777_02865 (4-coumarate--CoA ligase-like protein); MED19 (Mediator of RNA polymerase II transcription subunit 19); X777_02863 (Luciferin 4-monooxygenase); X777_02868 (Luciferin 4-monooxygenase); X777_02921 (Putative 4-coumarate--CoA ligase); X777_02864 (Luciferin 4-monooxygenase); DMN91_000333 (Mediator of RNA polymerase II transcription subunit); X777_01649 (4-coumarate--CoA ligase); MED11 (Mediator of RNA polymerase II transcription subunit 11); X777_01647 (4-coumarate--CoA ligase); X777_01408 (Mediator of RNA polymerase II transcription subunit 13); DMN91_003371 (Luciferin 4-monooxygenase); X777_16857 (Cyclin-dependent kinase); X777_16990 (Luciferin 4-monooxygenase); X777_16989 (Luciferin 4-monooxygenase); X777_15070 (Mediator of RNA polymerase II transcription subunit); MED15 (Mediator of RNA polymerase II transcription subunit 15); MED4 (Mediator of RNA polymerase II transcription subunit 4); DMN91_011218 (Mediator of RNA polymerase II transcription subunit); DMN91_012660 (Mediator of RNA polymerase II transcription subunit); X777_08418 (Protein held out wings); MED16 (Mediator of RNA polymerase II transcription subunit 16)
Mediator complex, and fatty-acyl-CoA biosynthetic process: X777_00074 (4-coumarate--CoA ligase); MED10 (Mediator of RNA polymerase II transcription subunit 10); DMN91_005923 (Mediator of RNA polymerase II transcription subunit); MED8 (Mediator of RNA polymerase II transcription subunit 8); X777_12355 (Uncharacterized protein); X777_12366 (Mediator of RNA polymerase II transcription subunit); DMN91_005830 (Mediator of RNA polymerase II transcription subunit); DMN91_003658 (Mediator of RNA polymerase II transcription subunit 21); X777_07093 (Cyclin-C); DMN91_009310 (Mediator of RNA polymerase II transcription subunit 7); X777_07210 (Mediator of RNA polymerase II transcription subunit 14); MED17 (Mediator of RNA polymerase II transcription subunit 17); X777_07209 (Mediator of RNA polymerase II transcription subunit); MED9 (Mediator of RNA polymerase II transcription subunit 9); MED18 (Mediator of RNA polymerase II transcription subunit 18); DMN91_008322 (Mediator of RNA polymerase II transcription subunit 31); X777_05731 (Mediator of RNA polymerase II transcription subunit); X777_04965 (Mediator of RNA polymerase II transcription subunit); X777_05143 (Mediator of RNA polymerase II transcription subunit 1); X777_05111 (Uncharacterized protein); DMN91_007183 (Putative 4-coumarate--CoA ligase); DMN91_011445 (Mediator of RNA polymerase II transcription subunit 6); X777_02865 (4-coumarate--CoA ligase-like protein); MED19 (Mediator of RNA polymerase II transcription subunit 19); X777_02863 (Luciferin 4-monooxygenase); X777_02868 (Luciferin 4-monooxygenase); X777_02864 (Luciferin 4-monooxygenase); DMN91_000333 (Mediator of RNA polymerase II transcription subunit); X777_01649 (4-coumarate--CoA ligase); MED11 (Mediator of RNA polymerase II transcription subunit 11); X777_01647 (4-coumarate--CoA ligase); X777_01408 (Mediator of RNA polymerase II transcription subunit 13); DMN91_003371 (Luciferin 4-monooxygenase); X777_16857 (Cyclin-dependent kinase); X777_16990 (Luciferin 4-monooxygenase); X777_16989 (Luciferin 4-monooxygenase); X777_15070 (Mediator of RNA polymerase II transcription subunit); MED15 (Mediator of RNA polymerase II transcription subunit 15); MED4 (Mediator of RNA polymerase II transcription subunit 4); DMN91_011218 (Mediator of RNA polymerase II transcription subunit); DMN91_012660 (Mediator of RNA polymerase II transcription subunit); MED16 (Mediator of RNA polymerase II transcription subunit 16)
Mediator complex, and fatty-acyl-CoA biosynthetic process: X777_00074 (4-coumarate--CoA ligase); MED10 (Mediator of RNA polymerase II transcription subunit 10); DMN91_005923 (Mediator of RNA polymerase II transcription subunit); MED8 (Mediator of RNA polymerase II transcription subunit 8); X777_12355 (Uncharacterized protein); X777_12366 (Mediator of RNA polymerase II transcription subunit); DMN91_005830 (Mediator of RNA polymerase II transcription subunit); DMN91_003658 (Mediator of RNA polymerase II transcription subunit 21); X777_07093 (Cyclin-C); DMN91_009310 (Mediator of RNA polymerase II transcription subunit 7); X777_07210 (Mediator of RNA polymerase II transcription subunit 14); MED17 (Mediator of RNA polymerase II transcription subunit 17); X777_07209 (Mediator of RNA polymerase II transcription subunit); MED9 (Mediator of RNA polymerase II transcription subunit 9); MED18 (Mediator of RNA polymerase II transcription subunit 18); DMN91_008322 (Mediator of RNA polymerase II transcription subunit 31); X777_05731 (Mediator of RNA polymerase II transcription subunit); X777_04965 (Mediator of RNA polymerase II transcription subunit); X777_05143 (Mediator of RNA polymerase II transcription subunit 1); X777_05111 (Uncharacterized protein); DMN91_011445 (Mediator of RNA polymerase II transcription subunit 6); X777_02865 (4-coumarate--CoA ligase-like protein); MED19 (Mediator of RNA polymerase II transcription subunit 19); X777_02863 (Luciferin 4-monooxygenase); X777_02864 (Luciferin 4-monooxygenase); DMN91_000333 (Mediator of RNA polymerase II transcription subunit); MED11 (Mediator of RNA polymerase II transcription subunit 11); X777_01647 (4-coumarate--CoA ligase); X777_01408 (Mediator of RNA polymerase II transcription subunit 13); X777_16857 (Cyclin-dependent kinase); X777_16989 (Luciferin 4-monooxygenase); X777_15070 (Mediator of RNA polymerase II transcription subunit); MED15 (Mediator of RNA polymerase II transcription subunit 15); MED4 (Mediator of RNA polymerase II transcription subunit 4); DMN91_011218 (Mediator of RNA polymerase II transcription subunit); DMN91_012660 (Mediator of RNA polymerase II transcription subunit); MED16 (Mediator of RNA polymerase II transcription subunit 16)
Mediator complex: X777_00074 (4-coumarate--CoA ligase); MED10 (Mediator of RNA polymerase II transcription subunit 10); DMN91_005923 (Mediator of RNA polymerase II transcription subunit); MED8 (Mediator of RNA polymerase II transcription subunit 8); X777_12355 (Uncharacterized protein); X777_12366 (Mediator of RNA polymerase II transcription subunit); DMN91_005830 (Mediator of RNA polymerase II transcription subunit); DMN91_003658 (Mediator of RNA polymerase II transcription subunit 21); X777_07093 (Cyclin-C); DMN91_009310 (Mediator of RNA polymerase II transcription subunit 7); X777_07210 (Mediator of RNA polymerase II transcription subunit 14); MED17 (Mediator of RNA polymerase II transcription subunit 17); X777_07209 (Mediator of RNA polymerase II transcription subunit); MED9 (Mediator of RNA polymerase II transcription subunit 9); MED18 (Mediator of RNA polymerase II transcription subunit 18); DMN91_008322 (Mediator of RNA polymerase II transcription subunit 31); X777_05731 (Mediator of RNA polymerase II transcription subunit); X777_04965 (Mediator of RNA polymerase II transcription subunit); X777_05143 (Mediator of RNA polymerase II transcription subunit 1); X777_05111 (Uncharacterized protein); DMN91_011445 (Mediator of RNA polymerase II transcription subunit 6); MED19 (Mediator of RNA polymerase II transcription subunit 19); DMN91_000333 (Mediator of RNA polymerase II transcription subunit); MED11 (Mediator of RNA polymerase II transcription subunit 11); X777_01408 (Mediator of RNA polymerase II transcription subunit 13); X777_16857 (Cyclin-dependent kinase); X777_15070 (Mediator of RNA polymerase II transcription subunit); MED15 (Mediator of RNA polymerase II transcription subunit 15); MED4 (Mediator of RNA polymerase II transcription subunit 4); DMN91_011218 (Mediator of RNA polymerase II transcription subunit); DMN91_012660 (Mediator of RNA polymerase II transcription subunit); MED16 (Mediator of RNA polymerase II transcription subunit 16)
Mediator complex: MED10 (Mediator of RNA polymerase II transcription subunit 10); DMN91_005923 (Mediator of RNA polymerase II transcription subunit); MED8 (Mediator of RNA polymerase II transcription subunit 8); X777_12366 (Mediator of RNA polymerase II transcription subunit); DMN91_003658 (Mediator of RNA polymerase II transcription subunit 21); X777_07093 (Cyclin-C); DMN91_009310 (Mediator of RNA polymerase II transcription subunit 7); X777_07210 (Mediator of RNA polymerase II transcription subunit 14); MED17 (Mediator of RNA polymerase II transcription subunit 17); X777_07209 (Mediator of RNA polymerase II transcription subunit); MED9 (Mediator of RNA polymerase II transcription subunit 9); MED18 (Mediator of RNA polymerase II transcription subunit 18); DMN91_008322 (Mediator of RNA polymerase II transcription subunit 31); X777_05731 (Mediator of RNA polymerase II transcription subunit); X777_05143 (Mediator of RNA polymerase II transcription subunit 1); DMN91_011445 (Mediator of RNA polymerase II transcription subunit 6); MED19 (Mediator of RNA polymerase II transcription subunit 19); DMN91_000333 (Mediator of RNA polymerase II transcription subunit); MED11 (Mediator of RNA polymerase II transcription subunit 11); X777_01408 (Mediator of RNA polymerase II transcription subunit 13); X777_16857 (Cyclin-dependent kinase); X777_15070 (Mediator of RNA polymerase II transcription subunit); MED15 (Mediator of RNA polymerase II transcription subunit 15); MED4 (Mediator of RNA polymerase II transcription subunit 4); DMN91_011218 (Mediator of RNA polymerase II transcription subunit); DMN91_012660 (Mediator of RNA polymerase II transcription subunit); MED16 (Mediator of RNA polymerase II transcription subunit 16)
